Organism: Chitinophaga fulva. Proteins placed by automatic annotation (unreviewed entries).

Sub-pathway: thiamine phosphate from 4-amino-2-methyl-5-diphosphomethylpyrimidine and 4-methyl-5-(2-phosphoethyl)-thiazole
Step 1 of 1: thiamine phosphate synthase (EC 2.5.1.3). Genes: thiE (HHL17_03715, A0A848GK84)
  4-methyl-5-(2-phosphooxyethyl)-thiazole + 4-amino-2-methyl-5-(diphosphooxymethyl)pyrimidine + H(+) = thiamine phosphate + diphosphate [RHEA:22328]
  2-[(2R,5Z)-2-carboxy-4-methylthiazol-5(2H)-ylidene]ethyl phosphate + 4-amino-2-methyl-5-(diphosphooxymethyl)pyrimidine + 2 H(+) = thiamine phosphate + CO2 + diphosphate [RHEA:47844]
  2-(2-carboxy-4-methylthiazol-5-yl)ethyl phosphate + 4-amino-2-methyl-5-(diphosphooxymethyl)pyrimidine + 2 H(+) = thiamine phosphate + CO2 + diphosphate [RHEA:47848]

Sub-pathway: thiamine diphosphate from thiamine phosphate
Step 1 of 1: thiamine-phosphate kinase (EC 2.7.4.16). Genes: thiL (HHL17_01700, A0A848GEM7)
  thiamine phosphate + ATP = thiamine diphosphate + ADP [RHEA:15913]

Not placed at a step:
Member: phosphomethylpyrimidine synthase (EC 4.1.99.17). Genes: thiC (HHL17_03730, A0A848GEX6)
  5-amino-1-(5-phospho-beta-D-ribosyl)imidazole + S-adenosyl-L-methionine = 4-amino-2-methyl-5-(phosphooxymethyl)pyrimidine + CO + 5'-deoxyadenosine + formate + L-methionine + 3 H(+) [RHEA:24840]
Member: thiazole synthase (EC 2.8.1.10). Genes: thiG (HHL17_03710, A0A848GEU3)
  [ThiS sulfur-carrier protein]-C-terminal-Gly-aminoethanethioate + 2-iminoacetate + 1-deoxy-D-xylulose 5-phosphate = [ThiS sulfur-carrier protein]-C-terminal Gly-Gly + 2-[(2R,5Z)-2-carboxy-4-methylthiazol-5(2H)-ylidene]ethyl phosphate + 2 H2O + H(+) [RHEA:26297]

Pathway: thiamine diphosphate biosynthesis (cofactor biosynthesis) in Chitinophaga fulva.
